Protein ubiquitination in Strongylus vulgaris

Class: Protein modification. Proteins placed by automatic annotation (unreviewed entries).

Other members. Genes: SVUK_LOCUS1129 (A0A3P7HYH6), SVUK_LOCUS192 (A0A3P7II04), SVUK_LOCUS252 (A0A3P7II60), SVUK_LOCUS5364 (A0A3P7IKP8), SVUK_LOCUS1162 (A0A3P7IKQ4), SVUK_LOCUS5011 (A0A3P7IQC8), SVUK_LOCUS3232 (A0A3P7IRV7), SVUK_LOCUS5967 (A0A3P7IV00), SVUK_LOCUS7021 (A0A3P7IW08), SVUK_LOCUS12149 (A0A3P7IW19), SVUK_LOCUS12269 (A0A3P7IWB7), SVUK_LOCUS12349 (A0A3P7IWJ5), SVUK_LOCUS3795 (A0A3P7IX38), SVUK_LOCUS12154 (A0A3P7J2I2), SVUK_LOCUS10947 (A0A3P7J7R3), SVUK_LOCUS9352 (A0A3P7J8S7), SVUK_LOCUS9945 (A0A3P7JFU6), SVUK_LOCUS13492 (A0A3P7JJE5), SVUK_LOCUS16831 (A0A3P7JLZ2), SVUK_LOCUS16007 (A0A3P7JM46), SVUK_LOCUS16382 (A0A3P7JRI8), SVUK_LOCUS19412 (A0A3P7JZK1), SVUK_LOCUS20175 (A0A3P7K9U9), SVUK_LOCUS1136 (A0A3P7KBT1), SVUK_LOCUS1760 (A0A3P7KG63), SVUK_LOCUS6943 (A0A3P7KMR0), SVUK_LOCUS3830 (A0A3P7KN55), SVUK_LOCUS5880 (A0A3P7KUL7), SVUK_LOCUS12350 (A0A3P7LDF1)
